# RNA processing > organelle machinery > pre-mRNA splicing > plastidial RNA splicing > group-II intron splicing > basal splicing factor (RH3)

Organism: Avicennia marina
Source: MapMan bin assignment (PLAZA 5.0)

Genes assigned to this bin (1):
- MSTRG.16442

Identifier: 16.11.4.1.1.5
Parent bin: RNA processing > organelle machinery > pre-mRNA splicing > plastidial RNA splicing > group-II intron splicing
